RNA polymerase in Anoxybacter fermentans DY22613

Genome GCF_003991135.1 (Clostridia); 8 of 16 orthologous groups present.

- RpoA, DNA-directed RNA polymerase, alpha subunit/40 kD subunit (COG0202): BBF96_RS16250 (WP_127018112.1, 314 aa)
- RpoB, DNA-directed RNA polymerase, beta subunit/140 kD subunit (COG0085): BBF96_RS16070 (WP_127018079.1, 1147 aa)
- RpoC, DNA-directed RNA polymerase, beta' subunit/160 kD subunit (COG0086): BBF96_RS16075 (WP_127018080.1, 1171 aa)
- RpoD, DNA-directed RNA polymerase, sigma subunit (sigma70/sigma32) (COG0568): BBF96_RS06970 (WP_127016470.1, 377 aa), BBF96_RS11715 (WP_127017330.1, 213 aa), BBF96_RS14030 (WP_127017731.1, 296 aa)
- RpoE, DNA-directed RNA polymerase specialized sigma subunit, sigma24 family (COG1595): BBF96_RS00075 (WP_164730812.1, 182 aa), BBF96_RS01025 (WP_127015423.1, 171 aa), BBF96_RS07120 (WP_127016499.1, 200 aa), BBF96_RS10670 (WP_164731017.1, 195 aa), BBF96_RS10940 (WP_127017186.1, 221 aa), BBF96_RS16020 (WP_127018069.1, 214 aa)
- RpoN, DNA-directed RNA polymerase specialized sigma subunit, sigma54 homolog (COG1508): BBF96_RS01980 (WP_127015607.1, 458 aa)
- RpoZ, DNA-directed RNA polymerase, subunit K/omega (COG1758): BBF96_RS05995 (WP_127016309.1, 70 aa)
- FliA, DNA-directed RNA polymerase specialized sigma subunit (COG1191): BBF96_RS11045 (WP_236777811.1, 254 aa)
Not found in this genome: RpoE (COG3343), RpoEps (COG5503), RpoF (COG1460), RPB5 (COG2012), RPB7 (COG1095), RPB9 (COG1594), RPB11 (COG1761), RPC10 (COG1996)
